Riboflavin biosynthesis in Quadrisphaera setariae

Class: Cofactor biosynthesis. Proteins placed by automatic annotation (unreviewed entries).

Sub-pathway: 2-hydroxy-3-oxobutyl phosphate from D-ribulose 5-phosphate
Step 1 of 1: 3,4-dihydroxy-2-butanone-4-phosphate synthase (EC 4.1.99.12); GTP cyclohydrolase II (EC 3.5.4.25). Genes: ribB (FMM08_01155, A0A5C8ZLM8)
  D-ribulose 5-phosphate = (2S)-2-hydroxy-3-oxobutyl phosphate + formate + H(+) [RHEA:18457]
  GTP + 4 H2O = 2,5-diamino-6-hydroxy-4-(5-phosphoribosylamino)-pyrimidine + formate + 2 phosphate + 3 H(+) [RHEA:23704]

Sub-pathway: 5-amino-6-(D-ribitylamino)uracil from GTP
Step 1 of 4: GTP cyclohydrolase II (EC 3.5.4.25). Genes: ribA (FMM08_19855, A0A5C8Z5P3)
  GTP + 4 H2O = 2,5-diamino-6-hydroxy-4-(5-phosphoribosylamino)-pyrimidine + formate + 2 phosphate + 3 H(+) [RHEA:23704]
Step 2 of 4: diaminohydroxyphosphoribosylaminopyrimidine deaminase (EC 3.5.4.26); 5-amino-6-(5-phosphoribosylamino)uracil reductase (EC 1.1.1.193). Genes: ribD (FMM08_01165, A0A5C8ZLA5)
  2,5-diamino-6-hydroxy-4-(5-phosphoribosylamino)-pyrimidine + H2O + H(+) = 5-amino-6-(5-phospho-D-ribosylamino)uracil + NH4(+) [RHEA:21868]
  5-amino-6-(5-phospho-D-ribitylamino)uracil + NADP(+) = 5-amino-6-(5-phospho-D-ribosylamino)uracil + NADPH + H(+) [RHEA:17845]

Sub-pathway: riboflavin from 2-hydroxy-3-oxobutyl phosphate and 5-amino-6-(D-ribitylamino)uracil
Step 1 of 2: 6,7-dimethyl-8-ribityllumazine synthase (EC 2.5.1.78). Genes: ribH (FMM08_01150, A0A5C8ZIJ4)
  (2S)-2-hydroxy-3-oxobutyl phosphate + 5-amino-6-(D-ribitylamino)uracil = 6,7-dimethyl-8-(1-D-ribityl)lumazine + phosphate + 2 H2O + H(+) [RHEA:26152]
